CRISPR-Cas system in Candidatus Desulforudis audaxviator MP104C

Genome GCF_000018425.1 (Clostridia); 19 of 46 orthologous groups present.

- Cas3, CRISPR-Cas type I system-associated endonuclease/helicase Cas3 (COG1203): DAUD_RS09165 (WP_012302885.1, 729 aa), DAUD_RS11580 (WP_049752579.1, 792 aa)
- Cmr4, CRISPR-Cas system type III CMR-effector complex subunit Cmr4, RAMP superfamily Cas7 group (COG1336): DAUD_RS09200 (WP_200858704.1, 286 aa)
- Csm3, CRISPR-Cas system type III CSM-effector complex subunit Csm3, RAMP superfamily Cas7 group (COG1337): DAUD_RS09090 (WP_012302873.1, 339 aa), DAUD_RS09100 (WP_012302875.1, 299 aa), DAUD_RS09105 (WP_012302876.1, 282 aa), DAUD_RS11680 (WP_242647924.1, 237 aa)
- Cas2, CRISPR/Cas system-associated endoribonuclease Cas2 (COG1343): DAUD_RS06510 (WP_012302384.1, 106 aa), DAUD_RS09150 (WP_012302882.1, 87 aa)
- Cas10, CRISPR/Cas system-associated protein Cas10, large subunit of type III CRISPR-Cas systems, contains HD superfamily nuclease domain (COG1353): DAUD_RS09125 (WP_166485171.1, 748 aa), DAUD_RS09215 (WP_012302895.1, 607 aa)
- Cmr1, CRISPR-Cas system type III CMR-effector complex subunit Cmr1, RAMP superfamily Cas7 group (COG1367): DAUD_RS09205 (WP_242647842.1, 422 aa)
- Cas4, CRISPR/Cas system-associated exonuclease Cas4, RecB family (COG1468): DAUD_RS06505 (WP_012302383.1, 190 aa), DAUD_RS09160 (WP_012302884.1, 178 aa)
- Cas1, CRISPR-Cas system-associated integrase Cas1 (COG1518): DAUD_RS06515 (WP_012302385.1, 306 aa), DAUD_RS09155 (WP_012302883.1, 331 aa)
- Cas6, CRISPR/Cas system endoribonuclease Cas6, RAMP superfamily (COG1583): DAUD_RS09185 (WP_012302889.1, 264 aa)
- Cmr6, CRISPR/Cas system CMR subunit Cmr6, Cas7 group, RAMP superfamily (COG1604): DAUD_RS09190 (WP_012302890.1, 323 aa)
- Cas5, CRISPR/Cas system-associated protein Cas5, RAMP superfamily (COG1688): DAUD_RS06525 (WP_012302387.1, 255 aa), DAUD_RS09170 (WP_041570922.1, 249 aa)
- Cmr3, CRISPR-Cas system type III CMR-effector complex subunit Cmr3, RAMP superfamily Cas5 group (COG1769): DAUD_RS09210 (WP_012302894.1, 391 aa)
- Cas7, CRISPR-Cas system type I effector complex subunit Cas7,  RAMP superfamily (COG1857): DAUD_RS06530 (WP_012302388.1, 355 aa), DAUD_RS09175 (WP_012302887.1, 324 aa)
- Cmr5, CRISPR-Cas system type III CMR-effector complex small subunit Cmr5 (COG3337): DAUD_RS09195 (WP_012302891.1, 125 aa)
- Csa3, CRISPR-associated protein Csa3, CARF domain (COG3415): DAUD_RS01685 (WP_041570721.1, 442 aa), DAUD_RS04790 (WP_012302049.1, 442 aa), DAUD_RS09420 (WP_012302931.1, 442 aa), DAUD_RS12720 (WP_242647869.1, 198 aa)
- Cas4, CRISPR/Cas system-associated exonuclease Cas4, RecB family (COG4343): DAUD_RS06500 (WP_041570863.1, 306 aa)
- Cas6a, CRISPR/Cas system endoribonuclease Cas6, RAMP superfamily (COG5551): DAUD_RS06545 (WP_012302391.1, 331 aa)
- Cas8b2, CRISPR-Cas system type I-B effector complex large subunit Cas8b2 (COG5939): DAUD_RS06535 (WP_012302389.1, 518 aa), DAUD_RS09180 (WP_012302888.1, 514 aa)
- Csx10gr5, CRISPR-Cas system type II-D effector complex subunit Csx10, RAMP superfamily Cas5 group (COG5950): DAUD_RS09115 (WP_012302878.1, 423 aa)
Not found in this genome: Csm5 (COG1332), Csm2 (COG1421), Csx1 (COG1517), Csm4 (COG1567), Cas3 (COG2254), Cas9 (COG3513), Cas7 (COG3649), Csm6 (COG4006), Cas10d (COG5930), Cas12a (COG5931), Cas3f (COG5932), Cas5f (COG5933), Cas6e (COG5934), Cas6f (COG5935), Cas7f (COG5936), Cas8a4 (COG5937), Cas8b1 (COG5938), Cas8b3 (COG5940), Cas8c (COG5941), Cas8e (COG5942), Cas8f (COG5943), Cas8g1 (COG5944), Csb1gr7 (COG5945), Csb5gr5 (COG5946), Csc1gr5 (COG5947), Csc2gr7 (COG5948), Cse2gr11 (COG5949)
